A KEGG organism pathway
Organism: Mycolicibacterium grossiae (Prokaryotes > Bacteria > Actinomycetota > Mycolicibacterium)
Projected from a reference pathway through KEGG orthologs, so not all of it need apply to this organism.
Only part of this genome's gene assignments is listed here.

[Reactions]
L-Tyrosine <=> 3-(4-Hydroxyphenyl)pyruvate. L-Tyrosine + 2-Oxoglutarate <=> 3-(4-Hydroxyphenyl)pyruvate + L-Glutamate (R00734, EC 2.6.1.9). Catalysed by histidinol-phosphate aminotransferase: FZ046_04405, FZ046_18825.
Prephenate => 3-(4-Hydroxyphenyl)pyruvate. Prephenate + NAD+ <=> 3-(4-Hydroxyphenyl)pyruvate + CO2 + NADH + H+ (R01728, EC 1.3.1.12). Catalysed by prephenate dehydrogenase: FZ046_04310.

Name of this pathway: Novobiocin biosynthesis - Mycolicibacterium grossiae
KEGG pathway mgro00401
Class: Metabolism > Biosynthesis of other secondary metabolites
